A KEGG organism pathway
Organism: Pseudomonas iranensis (Prokaryotes > Bacteria > other Gammaproteobacteria > Pseudomonas)
Derived from the reference map by orthology, which does not show that the pathway is active here.
Only part of this genome's gene assignments is listed here.

Genes
- rplA (HU724_025395): large subunit ribosomal protein L1 [K02863]
- rplJ (HU724_025390): large subunit ribosomal protein L10 [K02864]
- rplK (HU724_025400): large subunit ribosomal protein L11 [K02867]
- rplM (HU724_023365): large subunit ribosomal protein L13 [K02871]
- rplN (HU724_025295): large subunit ribosomal protein L14 [K02874]
- rplO (HU724_025250): large subunit ribosomal protein L15 [K02876]
- rplP (HU724_025310): large subunit ribosomal protein L16 [K02878]
- rplQ (HU724_025215): large subunit ribosomal protein L17 [K02879]
- rplR (HU724_025265): large subunit ribosomal protein L18 [K02881]
- rplS (HU724_006000): large subunit ribosomal protein L19 [K02884]
- rplB (HU724_025330): large subunit ribosomal protein L2 [K02886]
- rplT (HU724_010830): large subunit ribosomal protein L20 [K02887]
- rplU (HU724_024275): large subunit ribosomal protein L21 [K02888]
- rplV (HU724_025320): large subunit ribosomal protein L22 [K02890]
- rplW (HU724_025335): large subunit ribosomal protein L23 [K02892]
- rplX (HU724_025290): large subunit ribosomal protein L24 [K02895]
- HU724_023700: 50S ribosomal protein L25/general stress protein Ctc [K02897]
- rpmA (HU724_024270): large subunit ribosomal protein L27 [K02899]
- rpmB (HU724_000110): large subunit ribosomal protein L28 [K02902]
- rpmC (HU724_025305): large subunit ribosomal protein L29 [K02904]
- rplC (HU724_025345): large subunit ribosomal protein L3 [K02906]
- rpmD (HU724_025255): large subunit ribosomal protein L30 [K02907]
- rpmE (HU724_002870): large subunit ribosomal protein L31 [K02909]
- rpmF (HU724_020805): large subunit ribosomal protein L32 [K02911]
- rpmG (HU724_000105): large subunit ribosomal protein L33 [K02913]
- rpmH (HU724_001000): large subunit ribosomal protein L34 [K02914]
- rpmI (HU724_010825): large subunit ribosomal protein L35 [K02916]
- rpmJ (HU724_025240): large subunit ribosomal protein L36 [K02919]
- rplD (HU724_025340): large subunit ribosomal protein L4 [K02926]
- rplE (HU724_025285): large subunit ribosomal protein L5 [K02931]
- rplF (HU724_025270): large subunit ribosomal protein L6 [K02933]
- rplL (HU724_025385): large subunit ribosomal protein L7/L12 [K02935]
- rplI (HU724_003625): large subunit ribosomal protein L9 [K02939]
- rpsA (HU724_020370): small subunit ribosomal protein S1 [K02945]
- rpsJ (HU724_025350): small subunit ribosomal protein S10 [K02946]
- rpsK (HU724_025230): small subunit ribosomal protein S11 [K02948]
- rpsL (HU724_025370): small subunit ribosomal protein S12 [K02950]
- rpsM (HU724_025235): small subunit ribosomal protein S13 [K02952]
- rpsN (HU724_025280): small subunit ribosomal protein S14 [K02954]
- rpsO (HU724_004810): small subunit ribosomal protein S15 [K02956]
- rpsP (HU724_005985): small subunit ribosomal protein S16 [K02959]
- rpsQ (HU724_025300): small subunit ribosomal protein S17 [K02961]
- rpsR (HU724_003615): small subunit ribosomal protein S18 [K02963]
- rpsS (HU724_025325): small subunit ribosomal protein S19 [K02965]
- rpsB (HU724_006345): small subunit ribosomal protein S2 [K02967]
- rpsT (HU724_024250): small subunit ribosomal protein S20 [K02968]
- rpsU (HU724_025720): small subunit ribosomal protein S21 [K02970]
- rpsC (HU724_025315): small subunit ribosomal protein S3 [K02982]
- rpsD (HU724_025225): small subunit ribosomal protein S4 [K02986]
- rpsE (HU724_025260): small subunit ribosomal protein S5 [K02988]
- rpsF (HU724_003610): small subunit ribosomal protein S6 [K02990]
- rpsG (HU724_025365): small subunit ribosomal protein S7 [K02992]
- rpsH (HU724_025275): small subunit ribosomal protein S8 [K02994]
- rpsI (HU724_023360): small subunit ribosomal protein S9 [K02996]

Name of this pathway: Ribosome - Pseudomonas iranensis
KEGG pathway pie03010
Class: Genetic Information Processing > Translation
